One subsystem of 2699836.3 (emmamglass/ProbioticsAndWomensHealth), a genome-scale metabolic model of Staphylococcus roterodami: 19 reactions and 5 genes.
The model file names no subsystems; reactions are grouped by the subsystem or pathway that their identifiers have in BiGG, VMH, KEGG or MetaCyc, so a group may be only a fragment of its pathway.
The model names genes by KEGG entries, such as suh:SAMSHR1132_01960. These are probably homologs, not this organism's own genes.

- 3-Oxododecanoyl-CoA + CoA <=> Decanoyl-CoA + Acetyl-CoA in the cytosol. 3-ketoacyl-CoA thiolase (EC 2.3.1.16), encoded by suh:SAMSHR1132_01960.
- Butyryl-CoA + Acetyl-CoA <=> 3-Oxohexanoyl-CoA + CoA in the cytosol. Acetyl-Coa C-Acyltransferase, Putative / 3-Ketoacyl-Coa Thiolase, Putative (EC 2.3.1.16, 2.3.1.9), encoded by suh:SAMSHR1132_01960 or suh:SAMSHR1132_05190 or suh:SAMSHR1132_03270.
- NADH + H+ + 3-Oxohexanoyl-CoA <=> NAD + (S)-Hydroxyhexanoyl-CoA in the cytosol. 3-Hydroxyacyl-Coa Dehydrogenase (C6:0) (EC 1.1.1.211, 1.1.1.35), encoded by suh:SAMSHR1132_01970.
- (S)-Hydroxyhexanoyl-CoA <=> (2E)-Hexenoyl-CoA + H2O in the cytosol. Enoyl-Coa Hydratase (C6:0) (EC 4.2.1.-, 4.2.1.17, 4.2.1.74), encoded by dex:HWD60_13890.
- 3-Oxopalmitoyl-CoA + CoA <=> Myristoyl-CoA + Acetyl-CoA in the cytosol. 3-ketoacyl-CoA thiolase (EC 2.3.1.155, 2.3.1.16), encoded by suh:SAMSHR1132_01960.
- Hexanoyl-CoA + Acetyl-CoA <=> 3-Oxooctanoyl-CoA + CoA in the cytosol. Acetyl-Coa C-Acyltransferase, Putative / 3-Ketoacyl-Coa Thiolase, Putative (EC 2.3.1.16), encoded by suh:SAMSHR1132_01960.
- NADH + H+ + 3-Oxooctanoyl-CoA <=> NAD + (S)-Hydroxyoctanoyl-CoA in the cytosol. 3-Hydroxyacyl-Coa Dehydrogenase (C8:0) (EC 1.1.1.211, 1.1.1.35), encoded by suh:SAMSHR1132_01970.
- (S)-Hydroxyoctanoyl-CoA <=> (2E)-Octenoyl-CoA + H2O in the cytosol. Enoyl-Coa Hydratase (C8:0) (EC 4.2.1.17, 4.2.1.74), encoded by dex:HWD60_13890.
- 3-Oxotetradecanoyl-CoA + CoA <=> Lauroyl-CoA + Acetyl-CoA in the cytosol. 3-ketoacyl-CoA thiolase (EC 2.3.1.16), encoded by suh:SAMSHR1132_01960.
- 3-Oxodecanoyl-CoA + CoA <=> Octanoyl-CoA + Acetyl-CoA in the cytosol. 3-ketoacyl-CoA thiolase (EC 2.3.1.16), encoded by suh:SAMSHR1132_01960.
- (S)-3-Hydroxyacyl-CoA <=> trans-2-Enoyl-CoA + H2O in the cytosol. (3S)-3-Hydroxyacyl-CoA hydro-lyase (EC 4.2.1.-, 4.2.1.134, 4.2.1.17), encoded by dex:HWD60_13890.
- NADH + H+ + 3-Oxopalmitoyl-CoA <=> NAD + (S)-3-Hydroxyhexadecanoyl-CoA in the cytosol. 3-Hydroxyacyl-Coa Dehydrogenase (C16:0) (EC 1.1.1.211, 1.1.1.35), encoded by suh:SAMSHR1132_01970.
- (S)-3-Hydroxyhexadecanoyl-CoA <=> (2E)-Hexadecenoyl-CoA + H2O in the cytosol. Enoyl-Coa Hydratase (C16:0) (EC 4.2.1.17, 4.2.1.74), encoded by dex:HWD60_13890.
- NADH + H+ + 3-Oxodecanoyl-CoA <=> NAD + (S)-Hydroxydecanoyl-CoA in the cytosol. 3-Hydroxyacyl-Coa Dehydrogenase (C10:0) (EC 1.1.1.211, 1.1.1.35), encoded by suh:SAMSHR1132_01970.
- (S)-Hydroxydecanoyl-CoA <=> (2E)-Decenoyl-CoA + H2O in the cytosol. Enoyl-Coa Hydratase (C10:0) (EC 4.2.1.17, 4.2.1.74), encoded by dex:HWD60_13890.
- NADH + H+ + 3-Oxododecanoyl-CoA <=> NAD + (S)-3-Hydroxydodecanoyl-CoA in the cytosol. 3-Hydroxyacyl-Coa Dehydrogenase (C12:0) (EC 1.1.1.211, 1.1.1.35), encoded by suh:SAMSHR1132_01970.
- (S)-3-Hydroxydodecanoyl-CoA <=> (2E)-Dodecenoyl-CoA + H2O in the cytosol. Enoyl-Coa Hydratase (C12:0) (EC 4.2.1.17, 4.2.1.74), encoded by dex:HWD60_13890.
- NADH + H+ + 3-Oxotetradecanoyl-CoA <=> NAD + (S)-3-Hydroxytetradecanoyl-CoA in the cytosol. 3-Hydroxyacyl-Coa Dehydrogenase (C14:0) (EC 1.1.1.211, 1.1.1.35), encoded by suh:SAMSHR1132_01970.
- (S)-3-Hydroxytetradecanoyl-CoA <=> (2E)-Tetradecenoyl-CoA + H2O in the cytosol. Enoyl-Coa Hydratase (C14:0) (EC 4.2.1.17, 4.2.1.74), encoded by dex:HWD60_13890.

Genes: suh:SAMSHR1132_01960, suh:SAMSHR1132_05190, suh:SAMSHR1132_03270, dex:HWD60_13890, suh:SAMSHR1132_01970

Subsystem: Fatty acid elongation